Chorismate biosynthesis in Parasphaerochaeta coccoides DSM 17374

Class: Metabolic intermediate biosynthesis. Proteins placed by automatic annotation (unreviewed entries).

Sub-pathway: chorismate from D-erythrose 4-phosphate and phosphoenolpyruvate
Step 1 of 7: 3-deoxy-7-phosphoheptulonate synthase (EC 2.5.1.54). Genes: Spico_0877 (F4GHY8)
  D-erythrose 4-phosphate + phosphoenolpyruvate + H2O = 7-phospho-2-dehydro-3-deoxy-D-arabino-heptonate + phosphate [RHEA:14717]
Step 3 of 7: 3-dehydroquinate dehydratase (EC 4.2.1.10); shikimate dehydrogenase (NADP(+)) (EC 1.1.1.25). Genes: aroD (Spico_0687, F4GLE3)
  3-dehydroquinate = 3-dehydroshikimate + H2O [RHEA:21096]
  shikimate + NADP(+) = 3-dehydroshikimate + NADPH + H(+) [RHEA:17737]
Step 4 of 7: shikimate dehydrogenase (NADP(+)) (EC 1.1.1.25). Genes: aroE (Spico_0114, F4GJT1)
  shikimate + NADP(+) = 3-dehydroshikimate + NADPH + H(+) [RHEA:17737]
Step 5 of 7: shikimate kinase (EC 2.7.1.71). Genes: aroK (Spico_0683, F4GKZ6)
  shikimate + ATP = 3-phosphoshikimate + ADP + H(+) [RHEA:13121]
Step 6 of 7: 3-phosphoshikimate 1-carboxyvinyltransferase (EC 2.5.1.19). Genes: aroA (Spico_1431, F4GI37)
  3-phosphoshikimate + phosphoenolpyruvate = 5-O-(1-carboxyvinyl)-3-phosphoshikimate + phosphate [RHEA:21256]
Step 7 of 7: chorismate synthase (EC 4.2.3.5). Genes: aroC (Spico_0684, F4GKZ7)
  5-O-(1-carboxyvinyl)-3-phosphoshikimate = chorismate + phosphate [RHEA:21020]
